One subsystem of KBase model GCF_001021085.1, a genome-scale metabolic model of Candidatus Liberibacter africanus PTSAPSY: 5 reactions and 1 gene.
The model file names no subsystems; reactions are grouped by the subsystem or pathway that their identifiers have in BiGG, VMH, KEGG or MetaCyc, so a group may be only a fragment of its pathway.

1. Succinyl-CoA:L-homoserine O-succinyltransferase, EC 2.3.1.46
   Succinyl-CoA + L-Homoserine → CoA + O-Succinyl-L-homoserine  (cytosol)

2. O4-succinyl-L-homoserine:hydrogen sulfide S-(3-amino-3-carboxypropyl)transferase, EC 2.5.1.-, 2.5.1.48
   H2S + O-Succinyl-L-homoserine → Succinate + Homocysteine  (cytosol)

3. 5-Methyltetrahydrofolate:L-homocysteine S-methyltransferase, EC 2.1.1.13
   Homocysteine + 5-Methyltetrahydrofolate → L-Methionine + Tetrahydrofolate  (cytosol)

4. ATP:L-methionine S-adenosyltransferase, EC 2.5.1.6
   H2O + ATP + L-Methionine → Phosphate + PPi + S-Adenosyl-L-methionine + H+  (cytosol)
   Genes: G293_RS02995

5. L-Cysteine hydrogen-sulfide-lyase (deaminating; pyruvate-forming), EC 4.1.99.1, 4.4.1.1, 4.4.1.28
   NH3 + Pyruvate + H+ + H2S → H2O + L-Cysteine  (cytosol)

Subsystem: Cysteine and methionine metabolism